Organism: Zea mays
Source: MapMan bin assignment (MapMan store resource 537)

Genes assigned to this bin (4):
- LOC100191827 (uncharacterized LOC100191827)
- LOC100191930 (Tetratricopeptide repeat (TPR)-like superfamily protein)
- LOC100280717 (uncharacterized LOC100280717)
- LOC100280937 (kinesin light chain)

MapMan bin: Cell wall organisation > cellulose > cellulose synthase complex (CSC) > microtubule-dependent CSC insertion > regulatory protein (CMU)
Identifier: 21.1.1.4.3
Parent bin: Cell wall organisation > cellulose > cellulose synthase complex (CSC) > microtubule-dependent CSC insertion
